One subsystem of AGORA2 Lachnospiraceae nov ERR1022402, a genome-scale metabolic model of Lachnospiraceae nov ERR1022402, version 2.01: 5 reactions and 5 genes.
Reactions are grouped by the subsystem they have in other AGORA2 strains.

reaction | equation | compartment | EC | gene rule | PMID
arabinose-5-phosphate isomerase | D-ribulose 5-phosphate(2-) <-> D-Arabinose 5-phosphate | cytoplasm | 5.3.1.13 | ERR1022402.contigs.RAST.CDS.1810 | -
L-arabinitol:NADP oxidoreductase | L-arabinitol + NADP+ <-> L-arabinose + H+ + NADPH | cytoplasm | 1.1.1.21 | ERR1022402.contigs.RAST.CDS.145 | -
L-ribulose-phosphate 4-epimerase | L-Ribulose 5-phosphate <-> D-xylulose 5-phosphate(2-) | cytoplasm | 5.1.3.4 | ERR1022402.contigs.RAST.CDS.2150 | -
Rhamnulokinase | ATP + L-xylulose <-> ADP + H+ + L-Xylulose 1-phosphate | cytoplasm | 2.7.1.5 | ERR1022402.contigs.RAST.CDS.1506 | -
xylose isomerase | aldehydo-D-xylose <-> D-xylulose | cytoplasm | 5.3.1.5 | ERR1022402.contigs.RAST.CDS.611 | -

Subsystem: Pentose and glucuronate interconversions